L-threonine biosynthesis in Micromonospora radicis

Class: Amino-acid biosynthesis. Proteins placed by automatic annotation (unreviewed entries).

Sub-pathway: L-threonine from L-aspartate
Step 1 of 5: aspartate kinase (EC 2.7.2.4). Genes: D2L64_22625 (A0A418MPX1)
  L-aspartate + ATP = 4-phospho-L-aspartate + ADP [RHEA:23776]
Step 2 of 5: aspartate-semialdehyde dehydrogenase (EC 1.2.1.11). Genes: asd (D2L64_22620, A0A418MPM5), asd (D2L64_19340, A0A418MRN7)
  L-aspartate 4-semialdehyde + phosphate + NADP(+) = 4-phospho-L-aspartate + NADPH + H(+) [RHEA:24284]
Step 3 of 5: homoserine dehydrogenase (EC 1.1.1.3). Genes: D2L64_24715 (A0A418MNS2)
  L-homoserine + NAD(+) = L-aspartate 4-semialdehyde + NADH + H(+) [RHEA:15757]
  L-homoserine + NADP(+) = L-aspartate 4-semialdehyde + NADPH + H(+) [RHEA:15761]
Step 4 of 5: homoserine kinase (EC 2.7.1.39). Genes: thrB (D2L64_24695, A0A418MNQ8)
  L-homoserine + ATP = O-phospho-L-homoserine + ADP + H(+) [RHEA:13985]
Step 5 of 5: threonine synthase (EC 4.2.3.1). Genes: D2L64_24710 (A0A418MNR5)
  O-phospho-L-homoserine + H2O = L-threonine + phosphate [RHEA:10840]
